NAD(+) biosynthesis in Papillibacter cinnamivorans DSM 12816

Class: Cofactor biosynthesis. Proteins placed by automatic annotation (unreviewed entries).

Sub-pathway: iminoaspartate from L-aspartate (oxidase route)
Step 1 of 1: L-aspartate oxidase (EC 1.4.3.16). Genes: SAMN02745168_0977 (A0A1W1ZEI6)
  L-aspartate + O2 = iminosuccinate + H2O2 [RHEA:25876]

Sub-pathway: nicotinate D-ribonucleotide from quinolinate
Step 1 of 1: nicotinate-nucleotide diphosphorylase (carboxylating) (EC 2.4.2.19). Genes: SAMN02745168_0978 (A0A1W1ZE60)
  nicotinate beta-D-ribonucleotide + CO2 + diphosphate = quinolinate + 5-phospho-alpha-D-ribose 1-diphosphate + 2 H(+) [RHEA:12733]

Sub-pathway: deamido-NAD(+) from nicotinate D-ribonucleotide
Step 1 of 1: nicotinate-nucleotide adenylyltransferase (EC 2.7.7.18); bis(5'-nucleosyl)-tetraphosphatase (symmetrical) (EC 3.6.1.41). Genes: nadD (SAMN02745168_0992, A0A1W1ZEZ7)
  nicotinate beta-D-ribonucleotide + ATP + H(+) = deamido-NAD(+) + diphosphate [RHEA:22860]
  P(1),P(4)-bis(5'-adenosyl) tetraphosphate + H2O = 2 ADP + 2 H(+) [RHEA:24252]

Sub-pathway: NAD(+) from deamido-NAD(+) (L-Gln route)
Step 1 of 1: NAD(+) synthase (glutamine-hydrolyzing) (EC 6.3.5.1). Genes: nadE (SAMN02745168_1660, A0A1W2AAJ1)
  deamido-NAD(+) + L-glutamine + ATP + H2O = L-glutamate + AMP + diphosphate + NAD(+) + H(+) [RHEA:24384]

Not placed at a step:
Other members. Genes: SAMN02745168_0976 (A0A1W1ZE04), SAMN02745168_1938 (A0A1W2ASV1)
